# Chromatin organisation > DNA methylation > ROS1-mediated DNA demethylation

Organism: Capsicum annuum
Source: MapMan bin assignment (PLAZA 5.0)

Chromatin organisation > DNA methylation > ROS1-mediated DNA demethylation > methylcytosine-specific DNA glycosylase (ROS1) (5):
CAN.G135.68 CAN.G824.27 CAN.G1138.12 CAN.G344.2 CAN.G668.49

Chromatin organisation > DNA methylation > ROS1-mediated DNA demethylation > ROS1-recruitment complex (5):
- CAN.G1132.10
- CAN.G162.14
- CAN.G420.5
- CAN.G480.10
- CAN.G93.17

Chromatin organisation > DNA methylation > ROS1-mediated DNA demethylation > regulatory factor (MEM1) (1):
- CAN.G438.104

Identifier: 12.5.3
Parent bin: Chromatin organisation > DNA methylation
Child terms with annotated genes: Chromatin organisation > DNA methylation > ROS1-mediated DNA demethylation > methylcytosine-specific DNA glycosylase (ROS1) (5); Chromatin organisation > DNA methylation > ROS1-mediated DNA demethylation > ROS1-recruitment complex (5); Chromatin organisation > DNA methylation > ROS1-mediated DNA demethylation > regulatory factor (MEM1) (1)
